Phosphatidylglycerol biosynthesis in Pseudomonas asplenii

Class: Phospholipid metabolism. Proteins placed by automatic annotation (unreviewed entries).

Sub-pathway: phosphatidylglycerol from CDP-diacylglycerol
Step 2 of 2: phosphatidylglycerophosphatase (EC 3.1.3.27). Genes: PF66_01903 (A0A0M9GHU6), SAMN05216598_2196 (A0A1H6MPZ9)
  a 1,2-diacyl-sn-glycero-3-phospho-(1'-sn-glycero-3'-phosphate) + H2O = a 1,2-diacyl-sn-glycero-3-phospho-(1'-sn-glycerol) + phosphate [RHEA:33751]
